MapMan bin: RNA processing > RNA modification > tRNA methylation > tRNA guanosine-methyltransferase (TRM1)
Species: Triticum dicoccoides
Database: MapMan bin assignment (PLAZA 5.0)
Identifier: 16.5.7.6
Parent bin: RNA processing > RNA modification > tRNA methylation

Genes assigned to this bin (4):
LOC119285267 LOC119290837 LOC119353277 TRIDC2BG015340
